Carbohydrate-active enzymes of one genome, by CAZy family (JGI protein ids).
Glycoside Hydrolases (GH) in 88 proteins; GlycosylTransferases (GT) in 85 proteins; Carbohydrate Esterases (CE) in 18 proteins; Auxiliary Activitys (AA) in 12 proteins; Carbohydrate-Binding Modules (CBM) in 20 proteins

GH1
  212967
  229541
  249225
GH3
  198174
GH5
  138163
  220801
  197850
  196603
  183891
  190353
  209084
  18256
  207230
  136605
  143542
  138147
  201350
  191957
  265930
  189813
GH13
  215407
  194146
  249309
  228793
GH13+CBM20
  248764
  210880
GH13+GH133
  244551
GH14
  220549
  76983
GH15
  228722
  189830
GH16
  187251
  191516
  196888
  214517
  16251
  196889
  17087
GH18
  190158
  76069
GH18+GH18
  189732
GH20
  205083
GH26
  210539
  188173
  188365
  184744
  239413
  199392
  193299
  208138
  198108
  187378
  185296
GH27
  189280
  187073
GH28
  277752
GH31
  216059
  271349
  223834
GH35
  207232
  258481
GH37
  194375
GH38
  191878
GH46
  234281
  179032
  13332
GH47
  261725
  189419
  190136
  187449
  200042
  215171
GH63
  202229
GH76
  47894
  208735
  189715
GH85
  256168
GHnc
  193263
  177123
  60566
  191804
  192689
GT1
  267020
  211690
  179972
  275424
  257740
  211911
GT2
  140434
  228992
  209257
  270583
  234623
  273369
  196543
  249233
  16495
  186462
  212812
  90181
  191687
  186872
  190818
  275425
  192989
  189137
GT3
  200613
GT4
  185978
  204173
  202200
  188115
GT8
  211039
  219207
  88748
  219233
GT14
  214613
GT15
  193259
  213792
  208728
  212403
GT20
  190161
  190419
  201514
GT21
  194904
GT22
  193870
  188525
  201370
GT24
  197169
GT31
  247731
  182583
  207477
GT32
  192031
  208016
  185090
  212423
GT33
  202826
GT34
  214074
  259970
  259975
GT35
  199309
GT39
  206207
  229883
  65690
GT41
  187931
GT50
  206269
GT57
  190678
  276452
GT58
  21367
GT59
  213254
GT61
  246076
GT64
  202741
GT66
  242277
GT69
  66979
GT71
  199537
  88025
  192076
  88643
GT76
  246746
GT107+GT71
  206912
GTnc
  88725
  210754
  214223
  208066
  193922
GTnc+GT71
  199221
CE4
  211442
  234889
  229137
  227408
  193260
  182523
  198408
  268394
  204542
  175774
  273200
  248728
  186274
  214843
CE16
  48172
AA1
  175255
  186466
  254305
AA2
  215081
  189242
AA5
  229118
  229621
  194156
AA6
  78255
  239222
AA12
  268190
  180733
CBM1+GH6
  1326
CBM18
  266393
CBM18+CBM18+CBM18
  192829
  197280
CBM18+CBM18+CBM18+CE4
  230030
CBM18+CBM18+CE4
  222331
  192827
CBM18+GH18
  271812
CBM18+GH46
  198257
CBM20
  197732
CBM21
  214611
  201780
  214612
  195740
CBM48
  8499
  216724
CBM48+GH13
  240943
CBM50+CBM50+GH18
  248878

Name of this entry: Gorgonomyces haynaldii MP57 v1.0 (Gorhay1).